Type VI secretion system in Anthocerotibacter panamensis C109

Genome GCF_018389385.1 (Cyanobacteriota); 3 of 25 orthologous groups present.

- TssI, Type VI secretion system spike component VgrG/TssI (COG3501): IL331_RS04485 (WP_218081933.1, 604 aa)
- Fha1, Type VI secretion system component, contains N-terminal FHA domain (COG3456): IL331_RS08515 (WP_218082677.1, 294 aa)
- PAAR, Type VI secretion system tip component, contains N-terminal Pro-Ala-Ala-Arg (PAAR) domain (COG4104): IL331_RS04480 (WP_218081932.1, 100 aa)
Not found in this genome: TssA (COG3515), TssB (COG3516), TssC (COG3517), TssD (COG3157), TssE (COG3518), TssF (COG3519), TssG (COG3520), TssJ (COG3521), TssK (COG3522), TssL (COG3455), TssM (COG3523), TssN (COG6047), TssO (COG6048), TagF (COG3913), TagJ (COG4455), TagO (COG6040), Tai4 (COG6045), Tsi6 (COG6042), Tsi6 (COG6043), TsiV (COG6046), Tae4 (COG6044), VasL (COG6041)
